L-histidine degradation into L-glutamate in Achromobacter dolens

Class: Amino-acid degradation. Proteins placed by automatic annotation (unreviewed entries).

Sub-pathway: N-formimidoyl-L-glutamate from L-histidine
Step 1 of 3: histidine ammonia-lyase (EC 4.3.1.3). Genes: hutH_1 (LMG26841_02086, A0A6S7DS45)
  L-histidine = trans-urocanate + NH4(+) [RHEA:21232]
Step 2 of 3: urocanate hydratase (EC 4.2.1.49). Genes: hutU (LMG26841_02088, A0A6S7CN12)
  4-imidazolone-5-propanoate = trans-urocanate + H2O [RHEA:13101]
Step 3 of 3: imidazolonepropionase (EC 3.5.2.7). Genes: hutI (LMG26841_02085, A0A6S7CZN5)
  4-imidazolone-5-propanoate + H2O = N-formimidoyl-L-glutamate [RHEA:23660]

Sub-pathway: L-glutamate from N-formimidoyl-L-glutamate (hydrolase route)
Step 1 of 1: formimidoylglutamase (EC 3.5.3.8). Genes: hutG (LMG26841_01173, A0A6S7D713)
  N-formimidoyl-L-glutamate + H2O = formamide + L-glutamate [RHEA:22492]
